7-cyano-7-deazaguanine biosynthesis in Ferrovibrio terrae

Class: Purine metabolism. Proteins placed by automatic annotation (unreviewed entries).

Member: 7-cyano-7-deazaguanine synthase (EC 6.3.4.20). Genes: queC (FNB15_02825, A0A516GXM0)
  7-carboxy-7-carbaguanine + NH4(+) + 2 ATP = 7-cyano-7-carbaguanine + 2 AMP + 2 diphosphate + 2 H(+) [RHEA:27982]
